Menaquinone biosynthesis in Thiorhodococcus mannitoliphagus

Class: Quinol/quinone metabolism. Proteins placed by automatic annotation (unreviewed entries).

Sub-pathway: menaquinol from 1,4-dihydroxy-2-naphthoate
Step 1 of 2: 1,4-dihydroxy-2-naphthoate polyprenyltransferase (EC 2.5.1.74). Genes: menA (G3480_20740, A0A6P1E3V4)
  an all-trans-polyprenyl diphosphate + 1,4-dihydroxy-2-naphthoate + H(+) = a 2-demethylmenaquinol + CO2 + diphosphate [RHEA:26478]
Step 2 of 2: demethylmenaquinone methyltransferase (EC 2.1.1.163); 2-methoxy-6-polyprenyl-1,4-benzoquinol methylase (EC 2.1.1.201). Genes: ubiE (G3480_03355, A0A6P1DN46)
  a 2-demethylmenaquinol + S-adenosyl-L-methionine = a menaquinol + S-adenosyl-L-homocysteine + H(+) [RHEA:42640]
  a 2-methoxy-6-(all-trans-polyprenyl)benzene-1,4-diol + S-adenosyl-L-methionine = a 5-methoxy-2-methyl-3-(all-trans-polyprenyl)benzene-1,4-diol + S-adenosyl-L-homocysteine + H(+) [RHEA:28286]

Not placed at a step:
Member: o-succinylbenzoate synthase (EC 4.2.1.113). Genes: menC (G3480_20735, A0A6P1E089)
  (1R,6R)-6-hydroxy-2-succinyl-cyclohexa-2,4-diene-1-carboxylate = 2-succinylbenzoate + H2O [RHEA:10196]
Member: 2-succinyl-5-enolpyruvyl-6-hydroxy-3-cyclohexene-1-carboxylic-acid synthase (EC 2.2.1.9). Genes: menD (G3480_20255, A0A6P1DY32)
  isochorismate + 2-oxoglutarate + H(+) = 5-enolpyruvoyl-6-hydroxy-2-succinyl-cyclohex-3-ene-1-carboxylate + CO2 [RHEA:25593]
Member: 1,4-dihydroxy-2-naphthoyl-CoA synthase (EC 4.1.3.36). Genes: menB (G3480_20745, A0A6P1E508)
  2-succinylbenzoyl-CoA + H(+) = 1,4-dihydroxy-2-naphthoyl-CoA + H2O [RHEA:26562]
